MapMan bin: Protein homeostasis > ubiquitin-proteasome system > ubiquitin-fold protein deconjugation > ubiquitin deconjugation > UBP deubiquitinase activities > deubiquitinase (UBP5/8-11)
Species: Avicennia marina
Database: MapMan bin assignment (PLAZA 5.0)
Identifier: 19.2.3.1.1.3
Parent bin: Protein homeostasis > ubiquitin-proteasome system > ubiquitin-fold protein deconjugation > ubiquitin deconjugation > UBP deubiquitinase activities

Genes assigned to this bin (6):
MSTRG.21007, MSTRG.12205, MSTRG.18797, MSTRG.17949, MSTRG.24869, MSTRG.19332
